Organism: Actinopolyspora lacussalsi subsp. righensis. Proteins placed by automatic annotation (unreviewed entries).

Sub-pathway: protein N(6)-(lipoyl)lysine from octanoyl-[acyl-carrier-protein]
Step 1 of 2: lipoyl(octanoyl) transferase (EC 2.3.1.181). Genes: lipB (SAMN04487904_108197, A0A1I7AXL3)
  octanoyl-[ACP] + L-lysyl-[protein] = N(6)-octanoyl-L-lysyl-[protein] + holo-[ACP] + H(+) [RHEA:17665]
Step 2 of 2: lipoyl synthase (EC 2.8.1.8). Genes: lipA (SAMN04487904_108203, A0A1I7AXQ5)
  [[Fe-S] cluster scaffold protein carrying a second [4Fe-4S](2+) cluster] + N(6)-octanoyl-L-lysyl-[protein] + 2 oxidized [2Fe-2S]-[ferredoxin] + 2 S-adenosyl-L-methionine + 4 H(+) = [[Fe-S] cluster scaffold protein] + N(6)-[(R)-dihydrolipoyl]-L-lysyl-[protein] + 4 Fe(3+) + 2 hydrogen sulfide + 2 5'-deoxyadenosine + 2 L-methionine + 2 reduced [2Fe-2S]-[ferredoxin] [RHEA:16585]

Pathway: protein lipoylation via endogenous pathway (protein modification) in Actinopolyspora lacussalsi subsp. righensis.
